Menaquinone biosynthesis in Microbacterium protaetiae

Class: Quinol/quinone metabolism. Proteins placed by automatic annotation (unreviewed entries).

Sub-pathway: menaquinol from 1,4-dihydroxy-2-naphthoate
Step 1 of 2: 1,4-dihydroxy-2-naphthoate polyprenyltransferase (EC 2.5.1.74). Genes: menA (ET475_10820, A0A4P6EDS4)
  an all-trans-polyprenyl diphosphate + 1,4-dihydroxy-2-naphthoate + H(+) = a 2-demethylmenaquinol + CO2 + diphosphate [RHEA:26478]
Step 2 of 2: demethylmenaquinone methyltransferase (EC 2.1.1.163). Genes: menG (ET475_10925, A0A4P6EH04)
  a 2-demethylmenaquinol + S-adenosyl-L-methionine = a menaquinol + S-adenosyl-L-homocysteine + H(+) [RHEA:42640]

Not placed at a step:
Member: o-succinylbenzoate synthase (EC 4.2.1.113). Genes: menC (ET475_10780, A0A4P6EDT2)
  (1R,6R)-6-hydroxy-2-succinyl-cyclohexa-2,4-diene-1-carboxylate = 2-succinylbenzoate + H2O [RHEA:10196]
Member: 1,4-dihydroxy-2-naphthoyl-CoA synthase (EC 4.1.3.36). Genes: menB (ET475_10810, A0A4P6ERA6)
  2-succinylbenzoyl-CoA + H(+) = 1,4-dihydroxy-2-naphthoyl-CoA + H2O [RHEA:26562]
Other members. Genes: menC (ET475_04215, A0A4P6EAV7)
